A KEGG organism pathway
Organism: Stanieria cyanosphaera (Prokaryotes > Bacteria > Cyanobacteriota > Stanieria)
The steps and any description are KEGG's general ones. This genome's genes are matched to them by orthology.

Genes
* Sta7437_3073: glycosyl transferase group 1 [K03208]
* Sta7437_1866: putative colanic acid biosynthesis acetyltransferase WcaF [K03818; EC 2.3.1.-]
* Sta7437_3596: Glycosyl transferase, family 4, conserved region-containing protein [K02851; EC 2.7.8.33, 2.7.8.35]
* Sta7437_2982: membrane bound O-acyl transferase MBOAT family protein [K19294]
* Sta7437_3714: membrane bound O-acyl transferase MBOAT family protein [K19294]
* Sta7437_2978: membrane bound O-acyl transferase MBOAT family protein [K19294]
* Sta7437_0559: serine O-acetyltransferase [K00640; EC 2.3.1.30]
* Sta7437_0235: glycosyl transferase family 2 [K16557; EC 2.4.-.-]

This pathway is Exopolysaccharide biosynthesis - Stanieria cyanosphaera.
KEGG pathway scs00543
Class: Metabolism > Glycan biosynthesis and metabolism
